GDP-L-fucose biosynthesis via de novo pathway in Cryobacterium suzukii

Class: Nucleotide-sugar biosynthesis. Proteins placed by automatic annotation (unreviewed entries).

Sub-pathway: GDP-L-fucose from GDP-alpha-D-mannose
Step 2 of 2: GDP-L-fucose synthase (EC 1.1.1.271). Genes: fcl (E3T39_04655, A0A4V3ISQ3)
  GDP-beta-L-fucose + NADP(+) = GDP-4-dehydro-alpha-D-rhamnose + NADPH + H(+) [RHEA:18885]
